MapMan bin: DNA damage response > homologous recombination repair (HR) > ssDNA endonuclease (COM1/SAE2)
Species: Oropetium thomaeum
Database: MapMan bin assignment (PLAZA 5.0)
Identifier: 14.3.7
Parent bin: DNA damage response > homologous recombination repair (HR)

Genes assigned to this bin (1):
- Ot_Chr2_g17445
